anthocyanidin sophoroside metabolism

Organism: Cannabis sativa Purple Kush
Source: Csativa_pkCyc enzyme list, placed on PMN pathways by enzyme name (computationally predicted pathway/genome database)

Steps:
1. UDP-α-D-glucose + cyanidin-3-O-β-D-glucoside => cyanidin 3-O-sophoroside + UDP (EC 2.4.1; RXN-8176)
   enzyme: anthocyanidin 3-O-glucoside 2''-O-glucosyltransferase, encoded by PK28043.1, PK08253.1, PK02240.1, PK20316.1
2. UDP-α-D-glucose + pelargonidin-3-O-β-D-glucoside => pelargonidin 3-O-sophoroside + UDP + H+ (EC 2.4.1.-; RXN-8177)
   enzyme: anthocyanidin 3-O-glucoside 2''-O-glucosyltransferase, encoded by PK28043.1, PK08253.1, PK02240.1, PK20316.1
3. UDP-α-D-glucose + delphinidin-3-O-β-D-glucoside => delphinidin 3-O-sophoroside + UDP (EC 2.4.1.-; RXN-8178)
   enzyme: anthocyanidin 3-O-glucoside 2''-O-glucosyltransferase, encoded by PK28043.1, PK08253.1, PK02240.1, PK20316.1

Genes (4): PK28043.1, PK08253.1, PK02240.1, PK20316.1

Identifier: PWY-5286
Pathway class: Anthocyanin Biosynthesis; Metabolic Clusters
Linked pathways: delphinidin-3-O-β-D-glucoside -> anthocyanin biosynthesis (delphinidin 3-O-glucoside)
Expected taxonomic range: Magnoliopsida
Expected taxonomic range: Magnoliopsida
References: PMID 11557083, 15577190, 1367882, 7763602, 16045946, 7492373, 8722091, 12031427, 15842621, 11308352, 10227139, 11515552, 11421075, 14581624

Summary (from the reference record of this pathway):
General background: Diverse structures of anthocyanins significantly contribute to flower color, an important floricultural trait in ornamental plants. The 3-O-glucosylated anthocyanins represent the first stable molecules which are further decorated through glycosylation, acylation and methylation involved in fine adjustment and color variation and stabilization. Antocyanidins often occur as sophoroside, i.e. a diglucoside that consists of glucose attached to the 2''-O-position of the 3-O-glucose moiety of anthocyanidins. Such sophoroside, frequently acylated and methylated, are widely found in such plant families as Lamiacea [PMID 11557083], Convolvulaceae [PMID 15577190] [PMID 1367882] [PMID 7763602] [PMID 7492373] [PMID 16045946] and Ranunculacea [PMID 8722091] [PMID 12031427]. The anthocyanidin that confers the bright blue color to Ipomoea nil (a member of the Convolvulacea) is a sophoroside that forms a complex with several caffeoyl residues, known as Heavenly Blue Antocyanin (HBA). Reddish-brown flowers of dusky mutants of Ipomoea nil contain Wedding Bells Anthocyanin (WBA) representing the most favorite flower hue for Japanese floriculturists [PMID 15842621]. Anthocyanidin sophoroside and their derivatives have been demonstrated to exhibit a strong inhibition of maltase when subjected to an α-glucosidase (AGH) inhibitory assay. Acylation of the anthocyanidin sophoroside increased the inhibitory action substantially [PMID 11308352]. Acylation as a promoting agent has also been shown for the antimutagenicity effect against Salmonella typhimurium TA 98 caused by anthocyanidin sophoroside [PMID 10227139] [PMID 11515552]. Although anthocyanidin sophoroside and derivatives are induced by UV-B (290-320 nm) and act as protectants UV-A irradiation (320-400 nm) produces a down regulation of those anthocyanins implying complex interactions between UVA and UVB responses that remain to be addressed [PMID 11421075]. About the pathway: The crucial step in the formation of anthocyanidin sophoroside as precursors for HBA and WBA in Ipomoea is catalyzed by the anthocyanidin 3-O-glucoside 2-O''-glucosyltransferase (3GGT). The enzyme adds glucose to anthocyanidin 3-glucosides at the 2''-O-position of the glucose moiety forming the corresponding sophorosides. Although the enzyme accepts all three major anthocyanidin 3-O-glucoside, anthocyanidin 3,5-diglucoside are not suitable substrates for the 3GGT [PMID 15842621]. The reddish-brown hue of the flowers (WBA) in mutants of Ipomoea is based on pelargonidin- based anthocyanins whereas the blue flower color (HBA) in this plant has been synthesized from cyanidin-based anthocyanins. It has been found that all the mutants are deficient in a gene that encodes flavonoid 3'-hydroxylase (compare leucopelargonidin and leucocyanidin biosynthesis), involved in the earlier steps towards the biosynthesis of anthocyanins [PMID 14581624].
